One subsystem of AGORA2 Methylobacterium mesophilicum SR1 6 6, a genome-scale metabolic model of Methylobacterium mesophilicum SR1 6 6, version 2.01: 14 reactions and 17 genes.
Reactions are grouped by the subsystem they have in other AGORA2 strains.

reaction | equation | compartment | EC | gene rule | PMID
3,4-Dihydroxy-2-butanone-4-phosphate synthase | D-ribulose 5-phosphate(2-) -> 3,4-dihydroxy-2-butanone 4-phosphate + Formate + H+ | cytoplasm | 4.1.99.12 | 908290.3.751_6.peg | -
riboflavin synthase | 4-(1-D-Ribitylamino)-5-aminouracil + 3,4-dihydroxy-2-butanone 4-phosphate -> 6,7-Dimethyl-8-(1-D-ribityl)lumazine + 2 H2O + phosphate | cytoplasm | 2.5.1.9 | 908290.3.4561_8.peg | -
riboflavin synthase | 2 6,7-Dimethyl-8-(1-D-ribityl)lumazine -> 4-(1-D-Ribitylamino)-5-aminouracil + Riboflavin | cytoplasm | 2.5.1.9 | 908290.3.92_10.peg | -
Riboflavin Kinase | ATP + Riboflavin -> ADP + FMN + H+ | cytoplasm | 2.7.1.26 | 908290.3.3613_17_19.peg | -
FMN Adenylyltransferase | ATP + FMN + H+ -> FAD + Diphosphate | cytoplasm | 2.7.7.2 | 908290.3.3613_17_19.peg | -
FMN reductase | FMN + H+ + NADH -> Reduced FMN + NAD+ | cytoplasm | 1.5.1.29 | g.32388.CDS.4295 or g.32388.CDS.4108 | -
Ferroxidase | 4 Fe2+ + 4 H+ + O2 -> 4 Fe3+ + 2 H2O | cytoplasm | 1.16.3.1 | g.32388.CDS.369 or g.32388.CDS.4528 or g.32388.CDS.2053 or g.32388.CDS.3883 | -
GTP cyclohydrolase II | GTP + 3 H2O -> 2,5-Diamino-6-hydroxy-4-(5-phosphoribosylamino)-pyrimidine + Formate + 2 H+ + Diphosphate | cytoplasm | 3.5.4.25 | 908290.3.751_6.peg | -
diaminohydroxyphosphoribosylaminopyrimidine deaminase | 2,5-Diamino-6-hydroxy-4-(5-phosphoribosylamino)-pyrimidine + H2O + H+ -> 5-Amino-6-(5-phosphoribosylamino)uracil + Ammonium | cytoplasm | 3.5.4.26 | (g.32388.CDS.169 and g.32388.CDS.169) or g.32388.CDS.4852 | -
5-amino-6-(5-phosphoribosylamino)uracil reductase | 5-Amino-6-(5-phosphoribosylamino)uracil + H+ + NADPH -> 5-Amino-6-(5-phosphoribitylamino)uracil + NADP+ | cytoplasm | 1.1.1.193 | 908290.3.91_2_5.peg | -
pyrimidine phosphatase | 5-Amino-6-(5-phosphoribitylamino)uracil + H2O -> 4-(1-D-Ribitylamino)-5-aminouracil + phosphate | cytoplasm | 3.1.3.- | - | -
GTP cyclohydrolase II (25drapp) | GTP + 3 H2O -> 2,5-Diamino-6-(ribosylamino)-4-(3H)-pyrimidinone 5-phosphate + Formate + 2 H+ + Diphosphate | cytoplasm | 3.5.4.25 | 908290.3.peg.751 | -
diaminohydroxyphosphoribosylaminopryrimidine deaminase (25drapp) | 2,5-Diamino-6-(ribosylamino)-4-(3H)-pyrimidinone 5-phosphate + H2O + H+ -> 5-Amino-6-(5-phosphoribosylamino)uracil + Ammonium | cytoplasm | 3.5.4.26 | 908290.3."1470_4.peg or 908290.3.91_2_5".peg | -
GTP diphosphokinase | ATP + GTP -> AMP + Guanosine 3-diphosphate 5-triphosphate + H+ | cytoplasm | 2.7.6.5 | g.32388.CDS.3424 | -

Subsystem: Vitamin B2 metabolism